Porphyrin metabolism in Haemonchus contortus
Subsystem of L3_c (haecon-GEM), a genome-scale metabolic model of Haemonchus contortus. It holds 7 reactions and 2 genes.

1. MAR04769
   6 H+ + uroporphyrin I <=> uroporphyrinogen III  (cytosol)

2. Uroporphyrinogen-III carboxy-lyase (MAR04750), EC 4.1.1.37
   4 H+ + uroporphyrinogen III => 4 CO2 + coproporphyrinogen III  (cytosol)
   Note: reaction added by gap filling

3. Coproporphyrinogen:oxygen oxidoreductase(decarboxylating) (MAR04752), EC 1.3.3.3
   coproporphyrinogen III + 2 H+ + O2 => 2 CO2 + 2 H2O + protoporphyrinogen IX  (cytosol)
   Note: reaction added by gap filling

4. Protoporphyrinogen Oxidase (Aerobic) (MAR11316)
   1.5 O2 + protoporphyrinogen IX => 3 H2O + protoporphyrin  (cytosol)

5. Ferrochelatase, Cytosol (MAR11406)
   Fe2+ + protoporphyrin => 2 H+ + heme  (cytosol)

6. Ferrochelatase, Mitochondrial (MAR01044), EC 4.99.1.1
   Fe2+ + protoporphyrin => 2 H+ + heme  (mitochondria)
   Genes: V3C99_006404

7. Cytochrome c apocytochrome-c-lyase (MAR04762), EC 4.4.1.17
   apocytochrome-C + heme => cytochrome-C  (mitochondria)
   Genes: V3C99_010484